EMBL GEMs Mycoplasma iners ATCC 19705: Glycolysis / Gluconeogenesis
Organism: Mycoplasma iners ATCC 19705
12 reactions and 9 genes.
The model file names no subsystems; reactions are grouped by the subsystem or pathway that their identifiers have in BiGG, VMH, KEGG or MetaCyc, so a group may be only a fragment of its pathway.

- D-Glycerate 2-phosphate <-> H2O + Phosphoenolpyruvate in the cytosol. Enolase (EC 4.2.1.11), encoded by WP_029512513.1.
- ADP + H+ + Phosphoenolpyruvate -> ATP + Pyruvate in the cytosol. Pyruvate kinase (EC 2.7.1.40), encoded by WP_029512927.1.
- L-Lactate + NAD+ <-> H+ + NADH + Pyruvate in the cytosol. L-lactate dehydrogenase (EC 1.1.1.27), encoded by WP_029512500.1.
- D-Glucose 1-phosphate + H2O -> D-Glucose + Phosphate in the cytosol. Glucose-1-phosphatase (EC 3.1.3.10), no gene assigned.
- ATP + D-Glucose -> ADP + D-Glucose 6-phosphate + H+ in the cytosol. Hexokinase (D-glucose:ATP) (EC 2.7.1.2), no gene assigned.
- D-Glucose 6-phosphate + H2O -> D-Glucose + Phosphate in the cytosol. Glucose-6-phosphate phosphatase (EC 3.1.3.9), encoded by WP_029512527.1.
- D-Glucose 6-phosphate <-> D-Fructose 6-phosphate in the cytosol. Glucose-6-phosphate isomerase (EC 5.3.1.9), encoded by WP_029512552.1.
- D-Fructose 6-phosphate <-> Dihydroxyacetone + Glyceraldehyde 3-phosphate in the cytosol. Fructose 6-phosphate aldolase (EC 4.1.2), no gene assigned.
- Glyceraldehyde 3-phosphate + NAD+ + Phosphate <-> 3-Phospho-D-glyceroyl phosphate + H+ + NADH in the cytosol. Glyceraldehyde-3-phosphate dehydrogenase (EC 1.2.1.59), encoded by WP_029512608.1.
- 3-Phospho-D-glycerate + ATP <-> 3-Phospho-D-glyceroyl phosphate + ADP in the cytosol. Phosphoglycerate kinase (EC 2.7.2.3), encoded by WP_029512503.1 or WP_029512504.1.
- Dihydroxyacetone phosphate <-> Glyceraldehyde 3-phosphate in the cytosol. Triose-phosphate isomerase (EC 5.3.1.1), encoded by WP_029512504.1.
- D-Glycerate 2-phosphate <-> 3-Phospho-D-glycerate in the cytosol. Phosphoglycerate mutase (EC 5.4.2.12), encoded by WP_084273310.1.

Genes: WP_029512513.1, WP_029512527.1, WP_029512608.1, WP_029512500.1, WP_029512552.1, WP_029512503.1, WP_029512504.1, WP_084273310.1, WP_029512927.1